Pathway: Arginine and proline metabolism - Corynebacterium frankenforstense
KEGG pathway cfk00330
Organism: Corynebacterium frankenforstense (Prokaryotes > Bacteria > Actinomycetota > Corynebacterium)
Derived from the reference map by orthology, which does not show that the pathway is active here.
Class: Metabolism > Amino acid metabolism

[Proline biosynthesis, glutamate => proline (module M00015, complete in this genome)]
1) L-Glutamate => L-Glutamyl 5-phosphate. ATP + L-Glutamate <=> ADP + L-Glutamyl 5-phosphate (R00239, EC 2.7.2.11). Catalysed by glutamate 5-kinase: CFRA_09025.
2) L-Glutamyl 5-phosphate => L-Glutamate 5-semialdehyde. L-Glutamate 5-semialdehyde + Orthophosphate + NADP+ <=> L-Glutamyl 5-phosphate + NADPH + H+ (R03313, EC 1.2.1.41). Catalysed by glutamate-5-semialdehyde dehydrogenase: CFRA_09010.
3) L-Glutamate 5-semialdehyde <=> (S)-1-Pyrroline-5-carboxylate. L-Glutamate 5-semialdehyde <=> (S)-1-Pyrroline-5-carboxylate + H2O (R03314). Non-enzymatic.
4) (S)-1-Pyrroline-5-carboxylate <=> L-Proline. L-Proline + NADP+ <=> (S)-1-Pyrroline-5-carboxylate + NADPH + H+ (R01251, EC 1.5.1.2). Catalysed by pyrroline-5-carboxylate reductase: CFRA_01535.

[Further reactions]
- (S)-1-Pyrroline-5-carboxylate <=> L-Proline. L-Proline + NAD+ <=> (S)-1-Pyrroline-5-carboxylate + NADH + H+ (R01248, EC 1.5.1.2). Catalysed by pyrroline-5-carboxylate reductase: CFRA_01535.
- 4-Guanidinobutanamide => 4-Guanidinobutanoate. 4-Guanidinobutanamide + H2O <=> 4-Guanidinobutanoate + Ammonia (R03180, EC 3.5.1.4). Catalysed by amidase: CFRA_11070.
- N-Methylhydantoin <=> N-Carbamoylsarcosine. ATP + N-Methylhydantoin + 2 H2O <=> ADP + Orthophosphate + N-Carbamoylsarcosine (R03187, EC 3.5.2.14). Catalysed by N-methylhydantoinase A: CFRA_00485; N-methylhydantoinase B: CFRA_00480.
- L-1-Pyrroline-3-hydroxy-5-carboxylate => Hydroxyproline. Hydroxyproline + NAD+ <=> L-1-Pyrroline-3-hydroxy-5-carboxylate + NADH + H+ (R03291, EC 1.5.1.2). Catalysed by pyrroline-5-carboxylate reductase: CFRA_01535.
- L-1-Pyrroline-3-hydroxy-5-carboxylate => Hydroxyproline. Hydroxyproline + NADP+ <=> L-1-Pyrroline-3-hydroxy-5-carboxylate + NADPH + H+ (R03293, EC 1.5.1.2). Catalysed by pyrroline-5-carboxylate reductase: CFRA_01535.

[Modules complete in this genome]
- Proline biosynthesis, glutamate => proline (M00015)
